Pathway: Vancomycin resistance - Elizabethkingia miricola
KEGG pathway elb01502
Organism: Elizabethkingia miricola (Prokaryotes > Bacteria > Bacteroidota > Elizabethkingia)
The steps and any description are KEGG's general ones. This genome's genes are matched to them by orthology.
Class: Human Diseases > Drug resistance: antimicrobial

Vancomycin (VCM) is a glycopeptide antibiotic agent that inhibits the synthesis of peptidolgycan in the production of bacterial cell walls. It is active in most Gram-positive bacteria and acts by binding to the D-Ala-D-Ala C-terminus of pentapeptide, thus blocking the addition of subunits to the peptidoglycan backbone. The resistance to VCM was first described among enterococci in the late 1980s in Europe. Subsequently, vancomycin-resistant enteococci (VRE) have been observed in many countries. The genes encoding resistance are carried on plasmids that can tranfer themselves from cell to cell and on tranponsons that can jump from plamids to the chromosome. Up to now, at least six resistance operon types are characterized, namely VanA, VanB, VanC, VanD, VanE and VanG. The VanA and VanB operons are detected on plasmids or in the chromosome, whereas the rest are found in the chromosome. In addition, Streptomyces, which is non-pathogenic, non-glycopeptide-producing actinomycete, also shows high-level resistance to VCM. In Streptomyces, novel genes (vanK and vanJ) are characterized with no counterparts found in the resistance clusters of pathogenic bacteria. The expression of vancomycin resistance pathway is induced by the VanS-VanR two component system, and D-Ala-D-Lac or D-Ala-D-Ser dipsipeptides are formed in place of D-Ala-D-Ala dipeptide. Thus, VCM cannot bind to pentadepsipeptide[D-Lac] or pentadepsipeptide[D-Ser]. The D-Ala-D-Lac variation shows high levels of resistance to VCM, especially in VanA type, wheras the D-Ala-D-Ser variation shows low levels of resistance. The modified pepidoglycan can interact with cross-linking enzymes (PBPs), thus cell wall is successfully formed.

[Genes]
ddl (VO54_03241): D-alanine--D-alanine ligase [K01921; EC 6.3.2.4]
alr (VO54_02607): Alanine racemase [K01798; EC 5.1.1.1, 6.3.2.10]
murF (VO54_00792): UDP-N-acetylmuramoyl-tripeptide--D-alanyl-D-alanine ligase [K01929; EC 6.3.2.10]
mraY (VO54_02525): Phospho-N-acetylmuramoyl-pentapeptide-transferase [K01000; EC 2.7.8.13]
murG (VO54_02522): UDP-N-acetylglucosamine--N-acetylmuramyl-(pentapeptide) pyrophosphoryl-undecaprenol N-acetylglucosamine transferase [K02563; EC 2.4.1.227]
vanW (VO54_02056): Vancomycin B-type resistance protein VanW [K18346]
